Nitrogen metabolism - Scomber japonicus (chub mackerel)
KEGG pathway sjo00910
Organism: Scomber japonicus (chub mackerel) (Eukaryotes > Animals > Fishes > other Teleostei)
The steps and any description are KEGG's general ones. This genome's genes are matched to them by orthology.
Class: Metabolism > Energy metabolism

Reactions
- Ammonia => Carbamoyl phosphate. 2 ATP + Ammonia + CO2 + H2O <=> 2 ADP + Orthophosphate + Carbamoyl phosphate (R00149, EC 6.3.4.16). Catalysed by carbamoyl-phosphate synthase (ammonia): cps1 (128368364).
- Ammonia => L-Glutamine. ATP + L-Glutamate + Ammonia <=> ADP + Orthophosphate + L-Glutamine (R00253, EC 6.3.1.2). Catalysed by glutamine synthetase: glulb (128361371), 128369291, 128380230.
- L-Glutamate <=> Ammonia. L-Glutamate + NAD+ + H2O <=> 2-Oxoglutarate + Ammonia + NADH + H+ (R00243, EC 1.4.1.3). Catalysed by glutamate dehydrogenase (NAD(P)+): 128373399, glud1b (128381053).
- L-Glutamate <=> Ammonia. L-Glutamate + NADP+ + H2O <=> 2-Oxoglutarate + Ammonia + NADPH + H+ (R00248, EC 1.4.1.3). Catalysed by glutamate dehydrogenase (NAD(P)+): 128373399, glud1b.
- CO2 => HCO3-. HCO3- + H+ <=> CO2 + H2O (R10092, EC 4.2.1.1). Catalysed by carbonic anhydrase: ca6 (128356981), ca7 (128357275), ca5a (128358639), ca12 (128358958), ca14 (128366291), ca8 (128368571), car15 (128379831); carbonic anhydrase 2: cahz (128369077), 128382048; carbonic anhydrase 4: ca4b (128359890), ca4c (128370883), ca4a (128371936), 128381126, 128381127.
